L-isoleucine biosynthesis in Aspergillus vadensis CBS 113365

Class: Amino-acid biosynthesis. Proteins placed by automatic annotation (unreviewed entries).

Sub-pathway: 2-oxobutanoate from L-threonine
Step 1 of 1: threonine ammonia-lyase (EC 4.3.1.19). Genes: BO88DRAFT_449650 (A0A319BN66)
  L-threonine = 2-oxobutanoate + NH4(+) [RHEA:22108]

Sub-pathway: L-isoleucine from 2-oxobutanoate
Step 1 of 4: acetolactate synthase (EC 2.2.1.6). Genes: BO88DRAFT_407830 (A0A319B4K5), BO88DRAFT_461663 (A0A319C1T6)
  2 pyruvate + H(+) = (2S)-2-acetolactate + CO2 [RHEA:25249]
Step 2 of 4: ketol-acid reductoisomerase (NADP(+)) (EC 1.1.1.86); ketol-acid reductoisomerase [NAD(P)(+)] (EC 1.1.1.383). Genes: BO88DRAFT_404870 (A0A319B8Y8)
  (2R)-2,3-dihydroxy-3-methylbutanoate + NADP(+) = (2S)-2-acetolactate + NADPH + H(+) [RHEA:22068]
  (2R,3R)-2,3-dihydroxy-3-methylpentanoate + NADP(+) = (S)-2-ethyl-2-hydroxy-3-oxobutanoate + NADPH + H(+) [RHEA:13493]
Step 3 of 4: dihydroxy-acid dehydratase (EC 4.2.1.9). Genes: BO88DRAFT_383894 (A0A319BG16)
  (2R)-2,3-dihydroxy-3-methylbutanoate = 3-methyl-2-oxobutanoate + H2O [RHEA:24809]
  (2R,3R)-2,3-dihydroxy-3-methylpentanoate = (S)-3-methyl-2-oxopentanoate + H2O [RHEA:27694]
Step 3 of 4: dihydroxy-acid dehydratase (EC 4.2.1.9). Genes: BO88DRAFT_366923 (A0A319B729), BO88DRAFT_401919 (A0A319BKP1)
  (2R,3R)-2,3-dihydroxy-3-methylpentanoate = (S)-3-methyl-2-oxopentanoate + H2O [RHEA:27694]
  (2R)-2,3-dihydroxy-3-methylbutanoate = 3-methyl-2-oxobutanoate + H2O [RHEA:24809]

Not placed at a step:
Other members. Genes: BO88DRAFT_432229 (A0A319BNF6)
